Vesicle trafficking > post-Golgi trafficking > vesicle tethering > RAB-GTPase activation > RAB-GTPase-activating protein (RAB-GAP)
Oryza alta, MapMan bin assignment (PLAZA 5.0)

Identifier: 22.3.4.2.1
Parent bin: Vesicle trafficking > post-Golgi trafficking > vesicle tethering > RAB-GTPase activation

Genes assigned to this bin (39):
GWHGAZTO001857 GWHGAZTO005830 GWHGAZTO006524 GWHGAZTO009400 GWHGAZTO011962 GWHGAZTO012564 GWHGAZTO020376 GWHGAZTO021364 GWHGAZTO023434 GWHGAZTO029142 GWHGAZTO035267 GWHGAZTO039949 GWHGAZTO041638 GWHGAZTO044240 GWHGAZTO047990 GWHGAZTO048492 GWHGAZTO049342 GWHGAZTO049647 GWHGAZTO050762 GWHGAZTO052282 GWHGAZTO052397 GWHGAZTO058154 GWHGAZTO058847 GWHGAZTO061715 GWHGAZTO063999
GWHGAZTO064603 GWHGAZTO072018 GWHGAZTO072973 GWHGAZTO078826 GWHGAZTO084193 GWHGAZTO088727 GWHGAZTO091740 GWHGAZTO094611 GWHGAZTO095046 GWHGAZTO095964 GWHGAZTO096223 GWHGAZTO097226 GWHGAZTO098693 GWHGAZTO098795
